Target: Plod3
Organism: Mus musculus (translated from human by orthology)
Identifier: Q9R0E1
Protein name: Multifunctional procollagen lysine hydroxylase and glycosyltransferase LH3

Regulation collected from pathway and interaction resources:
1. Atr acts on Plod3 [SPIKE; PMID 17478428]
2. Ar (Androgen receptor) regulates transcription of Plod3 [HTRIdb; PMID 20610535]
3. Hif1a (Hypoxia-inducible factor 1-alpha) regulates transcription of Plod3 [HTRIdb; PMID 19828020]
4. Binding partners, no direction known: Ccdc85b [HPRD, SPIKE; PMID 16189514]; Dppa2 [HPRD, SPIKE; PMID 16189514]; Efhc2 [HINT, HuRI, IntAct; PMID 25910212, 25416956, 29892012, 31515488, 32296183]; Plod3 [HINT, HPRD; PMID 11956192, 20955792]; Rab3ip [HINT, IntAct; PMID 25910212, 25416956, 29892012]; Rhox6 [HPRD, InnateDB, SPIKE; PMID 16189514]; Rhox9 [HPRD, InnateDB, SPIKE; PMID 16189514]; Tecpr1 [SPIKE; PMID 20562859]